Coenzyme metabolism > biotin biosynthesis > biotin synthase
Oryza brachyantha, MapMan bin assignment (PLAZA 5.0)

Identifier: 7.6.3
Parent bin: Coenzyme metabolism > biotin biosynthesis

Genes assigned to this bin (1):
- LOC102707423 (biotin synthase, mitochondrial)
